Organism: Kroppenstedtia eburnea. Proteins placed by automatic annotation (unreviewed entries).

Sub-pathway: phosphatidylglycerol from CDP-diacylglycerol
Step 1 of 2: CDP-diacylglycerol--glycerol-3-phosphate 1-phosphatidyltransferase (EC 2.7.8.5). Genes: SAMN05421790_101373 (A0A1N7IUF8), SAMN05421790_102237 (A0A1N7JP41)
  a CDP-1,2-diacyl-sn-glycerol + sn-glycerol 3-phosphate = a 1,2-diacyl-sn-glycero-3-phospho-(1'-sn-glycero-3'-phosphate) + CMP + H(+) [RHEA:12593]

Pathway: phosphatidylglycerol biosynthesis (phospholipid metabolism) in Kroppenstedtia eburnea.
